One subsystem of 9691 (GEMsforTrophicLevels), a genome-scale metabolic model of Panthera pardus: 75 reactions and 55 genes.

- H+ + linolenoyl-CoA + NADPH + O2 → (6Z,9Z,12Z,15Z)-octadecatetraenoyl-CoA + 2 H2O + NADP+ in the cytosol. HMR 2472 (EC 1.14.19.-), encoded by FADS3 or FADS2 or FADS1.
- (6Z,9Z,12Z,15Z)-octadecatetraenoyl-CoA + H+ + malonyl-CoA → 3-keto-eicosa-8,11,14,17-all-cis-tetraenoyl-CoA + CO2 + CoA in the cytosol. HMR_2475 (EC 2.3.1.199), encoded by ELOVL3 or ELOVL7 or ELOVL5 or ELOVL4 or ELOVL6 or ELOVL1 or ELOVL2. PMID 10970790.
- 3-keto-eicosa-8,11,14,17-all-cis-tetraenoyl-CoA + H+ + NADPH → 3(S)-hydroxy-all-cis-8,11,14,17-eicosatetraenoyl-CoA + NADP+ in the cytosol. HMR_2478 (EC 1.1.1.330), encoded by HSD17B12. PMID 10970790.
- 3(S)-hydroxy-all-cis-8,11,14,17-eicosatetraenoyl-CoA → eicosa-(2E,8Z,11Z,14Z,17Z)-pentaenoyl-CoA + H2O in the cytosol. HMR_2480 (EC 4.2.1.134), encoded by HACD1 or HACD4 or HACD3 or HACD2 or HIGD2A or ENSPPRG00000022183. PMID 10970790.
- eicosa-(2E,8Z,11Z,14Z,17Z)-pentaenoyl-CoA + H+ + NADPH → (8Z,11Z,14Z,17Z)-eicosatetraenoyl-CoA + NADP+ in the cytosol. HMR_2482 (EC 1.3.1.93), encoded by TECRL or ENSPPRG00000000898 or ENSPPRG00000008632. PMID 10970790.
- (8Z,11Z,14Z,17Z)-eicosatetraenoyl-CoA + H+ + NADPH + O2 → (5Z,8Z,11Z,14Z,17Z)-eicosapentaenoyl-CoA + 2 H2O + NADP+ in the cytosol. HMR 2484 (EC 1.14.19.-), encoded by FADS3 or FADS2 or FADS1.
- (5Z,8Z,11Z,14Z,17Z)-eicosapentaenoyl-CoA + H+ + malonyl-CoA → 3-oxo-docosa-7,10,13,16,19-all-cis-pentaenoyl-CoA + CO2 + CoA in the cytosol. HMR_2486 (EC 2.3.1.199), encoded by ELOVL3 or ELOVL7 or ELOVL5 or ELOVL4 or ELOVL6 or ELOVL1 or ELOVL2. PMID 10970790.
- 3-oxo-docosa-7,10,13,16,19-all-cis-pentaenoyl-CoA + H+ + NADPH → 3(S)-hydroxy-docosa-7,10,13,16,19-all-cis-pentaenoyl-CoA + NADP+ in the cytosol. HMR_2489 (EC 1.1.1.330), encoded by HSD17B12. PMID 10970790.
- 3(S)-hydroxy-docosa-7,10,13,16,19-all-cis-pentaenoyl-CoA → 2-trans-7,10,13,16,19-all-cis-docosahexaenoyl-CoA + H2O in the cytosol. HMR_2491 (EC 4.2.1.134), encoded by HACD1 or HACD4 or HACD3 or HACD2 or HIGD2A or ENSPPRG00000022183. PMID 10970790.
- 2-trans-7,10,13,16,19-all-cis-docosahexaenoyl-CoA + H+ + NADPH → (7Z,10Z,13Z,16Z,19Z)-docosapentaenoyl-CoA + NADP+ in the cytosol. HMR_2493 (EC 1.3.1.93), encoded by TECRL or ENSPPRG00000000898 or ENSPPRG00000008632. PMID 10970790.
- (7Z,10Z,13Z,16Z,19Z)-docosapentaenoyl-CoA + H+ + NADPH + O2 → (4Z,7Z,10Z,13Z,16Z,19Z)-docosahexaenoyl-CoA + 2 H2O + NADP+ in the cytosol. HMR 2495, no gene assigned.
- (7Z,10Z,13Z,16Z,19Z)-docosapentaenoyl-CoA + H+ + malonyl-CoA → 3-oxo-tetracosa-9,12,15,18,21-all-cis-pentaenoyl-CoA + CO2 + CoA in the cytosol. HMR_2497 (EC 2.3.1.199), encoded by ELOVL3 or ELOVL7 or ELOVL5 or ELOVL4 or ELOVL6 or ELOVL1 or ELOVL2. PMID 10970790.
- 3-oxo-tetracosa-9,12,15,18,21-all-cis-pentaenoyl-CoA + H+ + NADPH → 3(S)-hydroxy-tetracosa-9,12,15,18,21-all-cis-pentaenoyl-CoA + NADP+ in the cytosol. HMR_2499 (EC 1.1.1.330), encoded by HSD17B12. PMID 10970790.
- 3(S)-hydroxy-tetracosa-9,12,15,18,21-all-cis-pentaenoyl-CoA → 2-trans-9,12,15,18,21-all-cis-tetracosahexaenoyl-CoA + H2O in the cytosol. HMR_2501 (EC 4.2.1.134), encoded by HACD1 or HACD4 or HACD3 or HACD2 or HIGD2A or ENSPPRG00000022183. PMID 10970790.
- 2-trans-9,12,15,18,21-all-cis-tetracosahexaenoyl-CoA + H+ + NADPH → (9Z,12Z,15Z,18Z,21Z)-tetracosapentaenoyl-CoA + NADP+ in the cytosol. HMR_2503 (EC 1.3.1.93), encoded by TECRL or ENSPPRG00000000898 or ENSPPRG00000008632. PMID 10970790.
- (9Z,12Z,15Z,18Z,21Z)-tetracosapentaenoyl-CoA + H+ + NADH + O2 → (6Z,9Z,12Z,15Z,18Z,21Z)-tetracosahexaenoyl-CoA + 2 H2O + NAD+ in the cytosol. HMR_2505 (EC 1.14.19.3), encoded by FADS3 or FADS2 or FADS1.
- (8Z,11Z,14Z,17Z)-eicosatetraenoyl-CoA + H+ + malonyl-CoA → 3-oxo-docosa-10,13,16,19-all-cis-tetraenoyl-CoA + CO2 + CoA in the cytosol. HMR_2515 (EC 2.3.1.199), encoded by ELOVL3 or ELOVL7 or ELOVL5 or ELOVL4 or ELOVL6 or ELOVL1 or ELOVL2. PMID 10970790.
- 3-oxo-docosa-10,13,16,19-all-cis-tetraenoyl-CoA + H+ + NADPH → 3(S)-hydroxy-docosa-10,13,16,19-all-cis-tetraenoyl-CoA + NADP+ in the cytosol. HMR_2516 (EC 1.1.1.330), encoded by HSD17B12. PMID 10970790.
- 3(S)-hydroxy-docosa-10,13,16,19-all-cis-tetraenoyl-CoA → H2O + trans,cis,cis,cis,cis-2,10,13,16,19-docosapentaenoyl-CoA in the cytosol. HMR_2518 (EC 4.2.1.134), encoded by HACD1 or HACD4 or HACD3 or HACD2 or HIGD2A or ENSPPRG00000022183. PMID 10970790.
- H+ + NADPH + trans,cis,cis,cis,cis-2,10,13,16,19-docosapentaenoyl-CoA → 10,13,16,19-docosatetraenoyl-CoA + NADP+ in the cytosol. HMR_2520 (EC 1.3.1.93), encoded by TECRL or ENSPPRG00000000898 or ENSPPRG00000008632. PMID 10970790.
- 10,13,16,19-docosatetraenoyl-CoA + H+ + malonyl-CoA → 3-oxo-tetracosa-12,15,18,21-all-cis-tetraenoyl-CoA + CO2 + CoA in the cytosol. HMR_2522 (EC 2.3.1.199), encoded by ELOVL3 or ELOVL7 or ELOVL5 or ELOVL4 or ELOVL6 or ELOVL1 or ELOVL2. PMID 10970790.
- 3-oxo-tetracosa-12,15,18,21-all-cis-tetraenoyl-CoA + H+ + NADPH → 3(S)-hydroxy-tetracosa-12,15,18,21-all-cis-tetraenoyl-CoA + NADP+ in the cytosol. HMR_2524 (EC 1.1.1.330), encoded by HSD17B12. PMID 10970790.
- 3(S)-hydroxy-tetracosa-12,15,18,21-all-cis-tetraenoyl-CoA → H2O + trans,cis,cis,cis,cis-2,12,15,18,21-tetracosapentaenoyl-CoA in the cytosol. HMR_2526 (EC 4.2.1.134), encoded by HACD1 or HACD4 or HACD3 or HACD2 or HIGD2A or ENSPPRG00000022183. PMID 10970790.
- H+ + NADPH + trans,cis,cis,cis,cis-2,12,15,18,21-tetracosapentaenoyl-CoA → 12,15,18,21-tetracosatetraenoyl-CoA + NADP+ in the cytosol. HMR_2528 (EC 1.3.1.93), encoded by TECRL or ENSPPRG00000000898 or ENSPPRG00000008632. PMID 10970790.
- (6Z,9Z,12Z,15Z,18Z,21Z)-tetracosahexaenoyl-CoA + O2 → delta2-THA-CoA + H2O2 in the peroxisome. HMR_2510 (EC 1.3.3.6), encoded by ACOX3 or ACOX1. PMID 11734209.
- delta2-THA-CoA + H2O → 3-hydroxy-THA-CoA in the peroxisome. HMR_2511 (EC 4.2.1.17), encoded by HADHA and ECI2 and EHHADH and ECI1. PMID 11734209.
- 3-hydroxy-THA-CoA + NAD+ → 3-keto-THA-CoA + H+ + NADH in the peroxisome. HMR_2512 (EC 1.1.1.35, 1.1.1.211), encoded by ACAA1 and EHHADH and HSD17B4. PMID 11734209.
- 3-keto-THA-CoA + CoA → (4Z,7Z,10Z,13Z,16Z,19Z)-docosahexaenoyl-CoA + acetyl-CoA in the peroxisome. HMR_2513 (EC 2.3.1.16), encoded by ACAA1 and MYO5B. PMID 11734209.
- H+ + linolenoyl-CoA + malonyl-CoA → 3-oxoeicosa-cis,cis,cis-11,14,17-trienoyl-CoA + CO2 + CoA in the cytosol. Very-Long-Chain 3-Oxoacyl Coenzyme A Synthase (EC 2.3.1.199), encoded by ELOVL3 or ELOVL7 or ELOVL5 or ELOVL4 or ELOVL6 or ELOVL1 or ELOVL2. PMID 10970790.
- 3-oxoeicosa-cis,cis,cis-11,14,17-trienoyl-CoA + H+ + NADPH → (3S)-hydroxy-eicosa-cis,cis,cis-11,14,17-trienoyl-CoA + NADP+ in the cytosol. Very-Long-Chain 3-Oxoacyl Coenzyme A Reductase (EC 1.1.1.330), encoded by HSD17B12. PMID 10970790.
- (3S)-hydroxy-eicosa-cis,cis,cis-11,14,17-trienoyl-CoA → H2O + trans,cis,cis,cis-2,11,14,17-eicosatetraenoyl-CoA in the cytosol. Very-Long-Chain (3R)-3-Hydroxyacyl Coenzyme A Dehydratase (EC 4.2.1.134), encoded by HACD1 or HACD4 or HACD3 or HACD2 or HIGD2A or ENSPPRG00000022183. PMID 10970790.
- H+ + NADPH + trans,cis,cis,cis-2,11,14,17-eicosatetraenoyl-CoA → (11Z,14Z,17Z)-eicosatrienoyl-CoA + NADP+ in the cytosol. Very-Long-Chain Enoyl Coenzyme A Reductase (EC 1.3.1.93), encoded by TECRL or ENSPPRG00000000898 or ENSPPRG00000008632. PMID 10970790.
- (11Z,14Z,17Z)-eicosatrienoyl-CoA + H+ + malonyl-CoA → 3-oxo-docosa-13,16,19-all-cis-trienoyl-CoA + CO2 + CoA in the cytosol. Very-Long-Chain 3-Oxoacyl Coenzyme A Synthase (EC 2.3.1.199), encoded by ELOVL3 or ELOVL7 or ELOVL5 or ELOVL4 or ELOVL6 or ELOVL1 or ELOVL2. PMID 10970790.
- 3-oxo-docosa-13,16,19-all-cis-trienoyl-CoA + H+ + NADPH → 3(S)-hydroxy-docosa-13,16,19-all-cis-trienoyl-CoA + NADP+ in the cytosol. Very-Long-Chain 3-Oxoacyl Coenzyme A Reductase (EC 1.1.1.330), encoded by HSD17B12. PMID 10970790.
- 3(S)-hydroxy-docosa-13,16,19-all-cis-trienoyl-CoA → H2O + trans,cis,cis,cis-2,13,16,19-docosatetraenoyl-CoA in the cytosol. Very-Long-Chain (3R)-3-Hydroxyacyl Coenzyme A Dehydratase (EC 4.2.1.134), encoded by HACD1 or HACD4 or HACD3 or HACD2 or HIGD2A or ENSPPRG00000022183. PMID 10970790.
- H+ + NADPH + trans,cis,cis,cis-2,13,16,19-docosatetraenoyl-CoA → 13,16,19-docosatrienoyl-CoA + NADP+ in the cytosol. Very-Long-Chain Enoyl Coenzyme A Reductase (EC 1.3.1.93), encoded by TECRL or ENSPPRG00000000898 or ENSPPRG00000008632. PMID 10970790.
- EPA + O2 → 5(S)-HpEPE in the cytosol. HMR_2544 (EC 1.13.11.34), encoded by ALOX5. PMID 10617998.
- 5(S)-HEPE + H2O ⇌ 5(S)-HpEPE + 2 H+ in the cytosol. HMR_2545, no gene assigned. PMID 6330066.
- 5(S)-HpEPE ⇌ H2O + leukotriene A5 in the cytosol. HMR_2549, no gene assigned. PMID 8847485.
- H2O + leukotriene A5 → 5,12-dihydroxy-(6E)-LTB5 in the cytosol. HMR_2550, no gene assigned. PMID 8847485.
- H2O + leukotriene A5 ⇌ leukotriene B5 in the cytosol. HMR_2551 (EC 3.3.2.6), encoded by LTA4H. PMID 6330066, 6096400.
- H+ + leukotriene B5 + NADPH + O2 → 20-hydroxy-LTB5 + H2O + NADP+ in the cytosol. HMR_2553 (EC 1.14.13.30), encoded by CYP4F3 or CYP4F140 or CYP4F22. PMID 8847485.
- GSH + leukotriene A5 ⇌ leukotriene C5 in the cytosol. HMR_2552 (EC 4.4.1.20), encoded by LTC4S. PMID 6096400, 6330066.
- H2O + leukotriene C5 ⇌ glutamate + leukotriene D5 in the cytosol. HMR_2556 (EC 2.3.2.2), encoded by GGT6 or GGT1 or GGT7 or GGT5. PMID 6096400, 6330066.
- 5(S)-HEPE + NADP+ ⇌ 5-oxo-EPE + H+ + NADPH in the cytosol. HMR_2546 (EC 1.1.1.184), encoded by LOC109254998 or CBR3 or ENSPPRG00000009207 or LOC109249757 or LOC109249756 or LOC109249758 or ENSPPRG00000010592 or ENSPPRG00000010621. PMID 8847485.
- 5(S)-HEPE + NADP+ ⇌ 5-oxo-EPE + H+ + NADPH in the peroxisome. HMR_2548 (EC 1.1.1.184), encoded by LOC109254998 or CBR3 or ENSPPRG00000009207 or LOC109249757 or LOC109249756 or LOC109249758 or ENSPPRG00000010592 or ENSPPRG00000010621. PMID 8847485.
- H+ + leukotriene B5 + NADPH + O2 → 20-hydroxy-LTB5 + H2O + NADP+ in the endoplasmic reticulum. HMR_2555 (EC 1.14.13.30), encoded by CYP4F3 or CYP4F140 or CYP4F22. PMID 8847485.
- EPA + O2 → 15(R)-HpEPE in the cytosol. HMR_2557 (EC 1.14.99.1), encoded by PTGS2 or PTGS1. PMID 11034610.
- 15(R)-HpEPE → 15(S)-HpEPE in the cytosol. HMR 2558, no gene assigned.
- 15(S)-HEPE + H2O ⇌ 15(S)-HpEPE + 2 H+ in the cytosol. HMR_2559, no gene assigned. PMID 11034610.
- 15(R)-HEPE + H2O ⇌ 15(R)-HpEPE + 2 H+ in the cytosol. HMR 2560, no gene assigned.
- 15(R)-HEPE + O2 → 5(S),6(S)-epoxy-15(R)-HEPE + H2O in the cytosol. HMR_2561 (EC 1.13.11.34), encoded by ALOX5.
- 5(S),6(S)-epoxy-15(R)-HEPE + H2O → 15-epi-lipoxin B5 in the cytosol. HMR_2562 (EC 3.3.2.9, 3.3.2.10), encoded by EPHX2 or EPHX1. PMID 11034610.
- 5(S),6(S)-epoxy-15(R)-HEPE + H2O → 15-epi-lipoxin A5 in the cytosol. HMR_2563 (EC 3.3.2.9, 3.3.2.10), encoded by EPHX2 or EPHX1. PMID 11034610.
- EPA + O2 → 5(S)-HpEPE in the nucleus. HMR_2565 (EC 1.13.11.34), encoded by ALOX5. PMID 10617998.
- EPA + O2 → 15(R)-HpEPE in the nucleus. HMR_2566 (EC 1.14.99.1), encoded by PTGS2 or PTGS1. PMID 11034610.
- 15(R)-HEPE + H2O ⇌ 15(R)-HpEPE + 2 H+ in the nucleus. HMR_2567, no gene assigned.
- 15(R)-HEPE + O2 → 5(S),6(S)-epoxy-15(R)-HEPE + H2O in the nucleus. HMR_2568 (EC 1.13.11.34), encoded by ALOX5. PMID 11034610.
- EPA + O2 → 15(R)-HpEPE in the endoplasmic reticulum. HMR_2570 (EC 1.14.99.1), encoded by PTGS2 or PTGS1. PMID 11034610.
- 15(R)-HEPE + H2O ⇌ 15(R)-HpEPE + 2 H+ in the endoplasmic reticulum. HMR 2571, no gene assigned.
- 15(R)-HEPE + O2 → 5(S),6(S)-epoxy-15(R)-HEPE + H2O in the endoplasmic reticulum. HMR_2572 (EC 1.13.11.34), encoded by ALOX5. PMID 11034610.
- 5(S),6(S)-epoxy-15(R)-HEPE + H2O → 15-epi-lipoxin A5 in the endoplasmic reticulum. HMR_2573 (EC 3.3.2.9, 3.3.2.10), encoded by EPHX2 or EPHX1. PMID 11034610.
- 5(S),6(S)-epoxy-15(R)-HEPE + H2O → 15-epi-lipoxin B5 in the endoplasmic reticulum. HMR_2574 (EC 3.3.2.9, 3.3.2.10), encoded by EPHX2 or EPHX1. PMID 11034610.
- EPA + O2 → 15(R)-HpEPE in the peroxisome. HMR_2576 (EC 1.14.99.1), encoded by PTGS2 or PTGS1. PMID 11034610.
- 15(R)-HEPE + H2O ⇌ 15(R)-HpEPE + 2 H+ in the peroxisome. HMR_2577, no gene assigned.
- 15(R)-HEPE + O2 → 5(S),6(S)-epoxy-15(R)-HEPE + H2O in the peroxisome. HMR_2578 (EC 1.13.11.34), encoded by ALOX5.
- 5(S),6(S)-epoxy-15(R)-HEPE + H2O → 15-epi-lipoxin A5 in the peroxisome. HMR_2579 (EC 3.3.2.9, 3.3.2.10), encoded by EPHX2 or EPHX1. PMID 11034610.
- 5(S),6(S)-epoxy-15(R)-HEPE + H2O → 15-epi-lipoxin B5 in the peroxisome. HMR_2580 (EC 3.3.2.9, 3.3.2.10), encoded by EPHX2 or EPHX1. PMID 11034610.
- EPA + H+ + NADPH + 2 O2 → H2O + NADP+ + PGH3 in the cytosol. Prostaglandin-Endoperoxide Synthase (EC 1.14.99.1), encoded by TBCB or PTGS2 or PTGS1.
- PGH3 ⇌ prostaglandin E3 in the cytosol. HMR_2583 (EC 5.3.99.3), encoded by PTGES2 or PTGES or PTGES3. PMID 12234478.
- EPA + H+ + NADPH + 2 O2 → H2O + NADP+ + PGH3 in the nucleus. HMR_2582 (EC 1.14.99.1), encoded by TBCB or PTGS2 or PTGS1.
- PGH3 ⇌ prostaglandin E3 in the nucleus. HMR_2584 (EC 5.3.99.3), encoded by PTGES2 or PTGES or PTGES3. PMID 12234478.
- (18R)-HEPE + O2 → 5,6-epoxy,(18R)-HEPE + H2O in the cytosol. HMR_2586 (EC 1.13.11.34), encoded by ALOX5.
- 5,12,18R-TriHEPE ⇌ 5,6-epoxy,(18R)-HEPE + H2O in the cytosol. HMR_2587, no gene assigned. PMID 11034610.
- (18R)-hydroxy-(5Z,8Z,11Z,14Z,16E)-eicosapentaenoic acid + O2 ⇌ 5,6-epoxy,(18R)-HEPE + H2O in the cytosol. HMR_2588 (EC 1.13.11.34), encoded by ALOX5. PMID 11034610.

Genes: FADS3, FADS2, FADS1, ELOVL3, ELOVL7, ELOVL5, ELOVL4, ELOVL6, ELOVL1, ELOVL2, HSD17B12, HACD1, HACD4, HACD3, HACD2, HIGD2A, ENSPPRG00000022183, TECRL, ENSPPRG00000000898, ENSPPRG00000008632, ACOX3, ACOX1, HADHA, ECI2, EHHADH, ECI1, ACAA1, HSD17B4, MYO5B, ALOX5, LOC109254998, CBR3, ENSPPRG00000009207, LOC109249757, LOC109249756, LOC109249758, ENSPPRG00000010592, ENSPPRG00000010621, LTA4H, LTC4S, CYP4F3, CYP4F140, CYP4F22, GGT6, GGT1, GGT7, GGT5, PTGS2, PTGS1, EPHX2, EPHX1, TBCB, PTGES2, PTGES, PTGES3

Subsystem: Omega-3 fatty acid metabolism